Arginine and proline metabolism in Dorea formicigenerans ERR2221275
Subsystem of AGORA2 Dorea formicigenerans ERR2221275, a genome-scale metabolic model of Dorea formicigenerans ERR2221275, version 2.01. It holds 14 reactions and 14 genes.

1. 5-deoxyadenosine nuclosidase
   5-Deoxyadenosine + H2O => 5-deoxyribose + Adenine  (cytosol)

2. acetylornithine transaminase, EC 2.6.1.11
   N(2)-acetyl-L-ornithine + 2-Oxoglutarate <=> 2-acetamido-5-oxopentanoate + L-glutamate  (cytosol)
   Genes: ERR2221275.contigs.RAST.CDS.218

3. glutamate 5-kinase, EC 2.7.2.11
   ATP + L-glutamate => ADP + L-Glutamate 5-phosphate  (cytosol)
   Genes: ERR2221275.contigs.RAST.CDS.2118

4. Glutamate-5-semialdehyde dehydrogenase, reversible, EC 1.2.1.41
   L-Glutamate 5-phosphate + H+ + NADPH <=> L-Glutamate 5-semialdehyde + NADP+ + phosphate  (cytosol)
   Genes: ERR2221275.contigs.RAST.CDS.212

5. ornithine transacetylase, EC 2.3.1.35
   N(2)-acetyl-L-ornithine + L-glutamate <=> N-acetyl-L-glutamate(2-) + Ornithine  (cytosol)
   Genes: ERR2221275.contigs.RAST.CDS.216

6. acetylglutamate kinase, EC 2.7.2.8
   N-acetyl-L-glutamate(2-) + ATP => N-acetyl-L-gamma-glutamyl phosphate(3-) + ADP  (cytosol)
   Genes: ERR2221275.contigs.RAST.CDS.217

7. Adenosylmethionine Decarboxylase, EC 4.1.1.50
   S-Adenosyl-L-methionine + H+ => S-Adenosylmethioninamine + CO2  (cytosol)

8. allophanate hydrolase, EC 3.5.1.54
   Allophanate + H2O + 3 H+ => 2 CO2 + 2 Ammonium  (cytosol)
   Genes: ERR2221275.contigs.RAST.CDS.2178 and ERR2221275.contigs.RAST.CDS.2177

9. Carbamate kinase
   ATP + CO2 + Ammonium => ADP + Carbamoyl phosphate + 2 H+  (cytosol)
   Genes: ERR2221275.contigs.RAST.CDS.554 or ERR2221275.contigs.RAST.CDS.1995

10. L-Erythro-4-Hydroxyglutamate:2-Oxoglutarate Aminotransferase, EC 2.6.1.1
   2-Oxoglutarate + erythro-4-hydroxy-L-glutamate(1-) => 4-hydroxy-2-oxoglutarate(2-) + L-glutamate  (cytosol)
   Genes: ERR2221275.contigs.RAST.CDS.2060 or ERR2221275.contigs.RAST.CDS.2504

11. 2-dehydro-3-deoxy-phosphogluconate aldolase, EC 4.1.2.14
   4-hydroxy-2-oxoglutarate(2-) <=> glyoxylate + Pyruvate  (cytosol)
   Genes: ERR2221275.contigs.RAST.CDS.2352 and ERR2221275.contigs.RAST.CDS.2352

12. methylthioadenosine nucleosidase, EC 3.2.2.16
   5-Methylthioadenosine + H2O => 5-Methylthio-D-ribose + Adenine  (cytosol)
   Genes: ERR2221275.contigs.RAST.CDS.802 and ERR2221275.contigs.RAST.CDS.802

13. L-ProlineNADP+ 5-oxidoreductase, EC 1.5.1.2
   NADP+ + L-proline <=> 1-Pyrroline-5-carboxylate + 2 H+ + NADPH  (cytosol)
   Genes: ERR2221275.contigs.RAST.CDS.1340

14. L-ProlineNAD+ 5-Oxidoreductase, EC 1.5.1.2, 1.5.99.8
   NAD+ + L-proline => 1-Pyrroline-5-carboxylate + 2 H+ + NADH  (cytosol)
   Genes: ERR2221275.contigs.RAST.CDS.1340

Genes: ERR2221275.contigs.RAST.CDS.217, ERR2221275.contigs.RAST.CDS.218, ERR2221275.contigs.RAST.CDS.2178, ERR2221275.contigs.RAST.CDS.2177, ERR2221275.contigs.RAST.CDS.554, ERR2221275.contigs.RAST.CDS.1995, ERR2221275.contigs.RAST.CDS.2352, ERR2221275.contigs.RAST.CDS.2060, ERR2221275.contigs.RAST.CDS.2504, ERR2221275.contigs.RAST.CDS.212, ERR2221275.contigs.RAST.CDS.2118, ERR2221275.contigs.RAST.CDS.802, ERR2221275.contigs.RAST.CDS.216, ERR2221275.contigs.RAST.CDS.1340